One subsystem of EMBL GEMs Novosphingobium naphthalenivorans NBRC 102051, a genome-scale metabolic model of Novosphingobium naphthalenivorans NBRC 102051: 3 reactions and 3 genes.
The model file names no subsystems; reactions are grouped by the subsystem or pathway that their identifiers have in BiGG, VMH, KEGG or MetaCyc, so a group may be only a fragment of its pathway.

- ATP + (R)-Glycerate => 3-Phospho-D-glycerate + ADP + H+ in the cytosol. Glycerate kinase (EC 2.7.1.31), encoded by WP_067735796.1.
- Glyoxylate + H+ + NADH => Glycolate + NAD+ in the cytosol. Glycolate dehydrogenase (NAD) (EC 1.1.1.79), encoded by WP_067732082.1 or WP_067734227.1.
- Glyoxylate + H+ + NADPH => Glycolate + NADP+ in the cytosol. Glycolate dehydrogenase (NADP) (EC 1.1.1.79), encoded by WP_067732082.1 or WP_067734227.1.

Subsystem: Glyoxylate Metabolism